A KEGG organism pathway
Organism: Cellulophaga omnivescoria (Prokaryotes > Bacteria > Bacteroidota > Cellulophaga)
Derived from the reference map by orthology, which does not show that the pathway is active here.
Only part of this genome's gene assignments is listed here.

Reaction sequence 1 (genes listed for only part of it)
1) D-Fructose 6-phosphate <=> D-Mannose 6-phosphate. Reaction R00772.
2) D-Mannose 6-phosphate <=> D-Mannose 1-phosphate (R01818, EC 5.4.2.8). Catalysed by phosphomannomutase: glmM (PBN93_14085).
3) D-Mannose 1-phosphate <=> GDP-mannose. GTP + D-Mannose 1-phosphate <=> Diphosphate + GDP-mannose (R00885, EC 2.7.7.13). Catalysed by mannose-1-phosphate guanylyltransferase: PBN93_10320.

Reaction sequence 2 (genes listed for only part of it)
1) D-Fructose 6-phosphate => D-Glucosamine 6-phosphate. L-Glutamine + D-Fructose 6-phosphate <=> L-Glutamate + D-Glucosamine 6-phosphate (R00768, EC 2.6.1.16). Catalysed by glutamine---fructose-6-phosphate transaminase (isomerizing): glmS (PBN93_05165).
2) D-Glucosamine 6-phosphate <=> alpha-D-Glucosamine 1-phosphate. Reaction R02060.
3) alpha-D-Glucosamine 1-phosphate => N-Acetyl-alpha-D-glucosamine 1-phosphate. Reaction R05332.
4) N-Acetyl-alpha-D-glucosamine 1-phosphate => UDP-N-acetyl-alpha-D-glucosamine. Reaction R00416.
5) UDP-N-acetyl-alpha-D-glucosamine => UDP-N-acetyl-3-(1-carboxyvinyl)-D-glucosamine. Phosphoenolpyruvate + UDP-N-acetyl-alpha-D-glucosamine <=> UDP-N-acetyl-3-(1-carboxyvinyl)-D-glucosamine + Orthophosphate (R00660, EC 2.5.1.7). Catalysed by UDP-N-acetylglucosamine 1-carboxyvinyltransferase: murA (PBN93_15790).
6) UDP-N-acetyl-3-(1-carboxyvinyl)-D-glucosamine => UDP-N-acetylmuramate. UDP-N-acetylmuramate + NAD+ <=> UDP-N-acetyl-3-(1-carboxyvinyl)-D-glucosamine + NADH + H+ (R03191, EC 1.3.1.98). Catalysed by UDP-N-acetylmuramate dehydrogenase: murB (PBN93_02925). Alternatively: UDP-N-acetylmuramate + NADP+ <=> UDP-N-acetyl-3-(1-carboxyvinyl)-D-glucosamine + NADPH + H+ (R03192, EC 1.3.1.98). Catalysed by UDP-N-acetylmuramate dehydrogenase: murB.

Further reactions
* 1,6-Anhydro-N-acetyl-beta-muramate => N-Acetylmuramic acid 6-phosphate. ATP + 1,6-Anhydro-N-acetyl-beta-muramate + H2O <=> ADP + N-Acetylmuramic acid 6-phosphate (R12755, EC 2.7.1.170). Catalysed by anhydro-N-acetylmuramic acid kinase: PBN93_01185.
* alpha-D-Glucose => alpha-D-Glucose 6-phosphate. Polyphosphate + alpha-D-Glucose <=> Polyphosphate + alpha-D-Glucose 6-phosphate (R02189, EC 2.7.1.63). Catalysed by polyphosphate glucokinase: PBN93_11275.
* alpha-D-Galactose => alpha-D-Galactose 1-phosphate. ATP + alpha-D-Galactose <=> ADP + alpha-D-Galactose 1-phosphate (R01092, EC 2.7.1.6). Catalysed by galactokinase: galK (PBN93_11670).
* UDP-glucose <=> UDP-alpha-D-galactose (R00291, EC 5.1.3.2). Catalysed by UDP-glucose 4-epimerase: galE (PBN93_07960), galE (PBN93_11660).
* UDP-N-acetyl-alpha-D-glucosamine <=> UDP-N-acetyl-D-galactosamine (R00418, EC 5.1.3.7). Catalysed by UDP-N-acetylglucosamine/UDP-N-acetyl-alpha-D-glucosaminouronate 4-epimerase: PBN93_13205.
* UDP-N-acetyl-alpha-D-glucosamine <=> UDP-N-acetyl-D-mannosamine (R00420, EC 5.1.3.14). Catalysed by UDP-N-acetylglucosamine 2-epimerase (non-hydrolysing): wecB (PBN93_13155).
* Chitobiose => N-Acetyl-D-glucosamine. Chitobiose + H2O <=> 2 N-Acetyl-D-glucosamine (R00022, EC 3.2.1.52). Catalysed by beta-N-acetylhexosaminidase: PBN93_13060.
* N-Acetylmuramic acid 6-phosphate <=> N-Acetyl-D-glucosamine 6-phosphate. (R)-Lactate + N-Acetyl-D-glucosamine 6-phosphate <=> N-Acetylmuramic acid 6-phosphate + H2O (R08555, EC 4.2.1.126). Catalysed by N-acetylmuramic acid 6-phosphate etherase: murQ (PBN93_01175).
* alpha-D-Glucose 6-phosphate <=> beta-D-Fructose 6-phosphate (R02740, EC 5.3.1.9). Catalysed by glucose-6-phosphate isomerase: pgi (PBN93_05335).
* alpha-D-Glucose 6-phosphate <=> D-Fructose 6-phosphate (R13199, EC 5.3.1.9). Catalysed by glucose-6-phosphate isomerase: pgi.
* D-Fructose => D-Fructose 6-phosphate. ATP + D-Fructose <=> ADP + D-Fructose 6-phosphate (R00760, EC 2.7.1.4). Catalysed by fructokinase: PBN93_14420.

Name of this pathway: Amino sugar and nucleotide sugar metabolism - Cellulophaga omnivescoria
KEGG pathway comn00520
Class: Metabolism > Glycan biosynthesis and metabolism

Modules complete in this genome
* UDP-Gal biosynthesis, Gal => UDP-Gal (M00554)
* GDP-Man biosynthesis, Fru-6P => GDP-Man (M01000)
